One subsystem of 1816691.3 (emmamglass/ProbioticsAndWomensHealth), a genome-scale metabolic model of Cohnella massiliensis: 14 reactions and 26 genes.
The model file names no subsystems; reactions are grouped by the subsystem or pathway that their identifiers have in BiGG, VMH, KEGG or MetaCyc, so a group may be only a fragment of its pathway.
Identifiers like pbj:VN24_05780 are KEGG genes, often of other species, which seem to stand in for this genome's matching genes.

- 4-Imidazolone-5-propanoate + H2O → N-Formimino-L-glutamate in the cytosol. 4-imidazolone-5-propanoate amidohydrolase (EC 3.5.2.7), encoded by pbj:VN24_05780.
- ATP + PRPP → PPi + H+ + Phosphoribosyl-ATP in the cytosol. Phosphoribosyladenosine Triphosphate:Pyrophosphate Phosphoribosyltransferase (EC 2.4.2.17), encoded by cohn:KCTCHS21_04990 or coh:EAV92_20520.
- Phosphoribosyl-ATP + H2O → Phosphoribosyl-AMP + PPi + 2 H+ in the cytosol. Phosphoribosyl-Atp Pyrophosphatase (EC 3.6.1.31), encoded by vff:VITFI_CDS0187 or cohn:KCTCHS21_05050.
- H2O + Phosphoribosyl-AMP ⇌ phosphoribosylformiminoaicar-phosphate in the cytosol. 1-(5-phospho-D-ribosyl)-AMP 1,6-hydrolase (EC 3.5.4.19), encoded by vff:VITFI_CDS0187 or cohn:KCTCHS21_05050.
- phosphoribosylformiminoaicar-phosphate ⇌ phosphoribulosylformimino-AICAR-phosphate in the cytosol. 1-(5-Phosphoribosyl)-5-[(5-Phosphoribosylamino)Methylideneamino]Imidazole-4-Carboxamide Ketol-Isomerase (EC 5.3.1.16), encoded by coh:EAV92_20545.
- phosphoribulosylformimino-AICAR-phosphate + L-Glutamine → L-Glutamate + H+ + D-erythro-imidazol-glycerol-phosphate + AICAR in the cytosol. GLUTAMIDOTRANS-RXN (EC 2.4.2.-, 4.1.3.-, 4.3.2.10), encoded by cohn:KCTCHS21_05040 or cohn:KCTCHS21_05020.
- L-Glutamate + imidazole acetol-phosphate ⇌ L-histidinol-phosphate + 2-Oxoglutarate in the cytosol. 5-Amino-2-oxopentanoate:2-oxoglutarate aminotransferase (EC 2.6.1.9), encoded by srn:A4G23_02787 or plw:D5F53_16800 or sgs:AVL59_28575 or pbj:VN24_05765 or coh:EAV92_09100.
- H2O + L-histidinol-phosphate → Phosphate + L-Histidinol in the cytosol. HISTIDPHOS-RXN (EC 3.1.3.15), encoded by pbj:VN24_05740 or cohn:KCTCHS21_44550 or cohn:KCTCHS21_05060.
- L-Histidinol + NAD ⇌ NADH + H+ + L-Histidinal in the cytosol. Histidinol dehydrogenase (EC 1.1.1.23), encoded by pbk:Back11_38770 or coh:EAV92_20530 or cdf:CD630_15820 or pbj:VN24_05795.
- L-Histidinal + H2O + NAD ⇌ L-Histidine + NADH + 2 H+ in the cytosol. Histidinal dehydrogenase (EC 1.1.1.23), encoded by pbk:Back11_38770 or coh:EAV92_20530 or cdf:CD630_15820 or pbj:VN24_05795.
- L-Histidine → Urocanate + NH3 in the cytosol. L-Histidine Ammonia-Lyase (Urocanate-Forming) (EC 4.3.1.3), encoded by pbj:VN24_05790.
- 4-Imidazolone-5-propanoate ⇌ Urocanate + H2O in the cytosol. 4,5-Dihydro-4-oxo-5-imidazolepropanoate hydro-lyase (EC 4.2.1.49), encoded by rsa:RSal33209_1322 or pbj:VN24_05785.
- D-erythro-imidazol-glycerol-phosphate → imidazole acetol-phosphate + H2O in the cytosol. D-erythro-1-(Imidazol-4-yl)glycerol 3-phosphate hydro-lyase (EC 4.2.1.19), encoded by pbj:VN24_05730 or pjd:Pjdr2_0162.
- Imidazole acetaldehyde + H2O + NAD ⇌ 4-Imidazoleacetate + NADH + 2 H+ in the cytosol. Imidazole acetaldehyde:NAD+ oxidoreductase (EC 1.2.1.3), encoded by sld:T261_0279.

Subsystem: Histidine metabolism